LPS lipid A biosynthesis in Mongoliibacter ruber

Class: Bacterial outer membrane biogenesis. Proteins placed by automatic annotation (unreviewed entries).

Member: UDP-3-O-(3-hydroxymyristoyl)glucosamine N-acyltransferase (EC 2.3.1.191). Genes: lpxD (CLW00_11340, A0A2T0WF38)
  a UDP-3-O-[(3R)-3-hydroxyacyl]-alpha-D-glucosamine + a (3R)-hydroxyacyl-[ACP] = a UDP-2-N,3-O-bis[(3R)-3-hydroxyacyl]-alpha-D-glucosamine + holo-[ACP] + H(+) [RHEA:53836]
